# Ascorbate and aldarate metabolism - Faecalibacterium taiwanense
KEGG pathway ftk00053
Organism: Faecalibacterium taiwanense (Prokaryotes > Bacteria > Clostridia > Faecalibacterium)
Projected from a reference pathway through KEGG orthologs, so not all of it need apply to this organism.
Only part of this genome's gene assignments is listed here.
Class: Metabolism > Carbohydrate metabolism

Reactions
beta-D-Glucuronoside => D-Glucuronate. H2O + beta-D-Glucuronoside <=> D-Glucuronate + Alcohol (R01478, EC 3.2.1.31). Catalysed by beta-glucuronidase: uidA (PXT33_011885).
3-Dehydro-L-gulonate <=> (4R,5S)-4,5,6-Trihydroxy-2,3-dioxohexanoate. 3-Dehydro-L-gulonate + NAD+ <=> (4R,5S)-4,5,6-Trihydroxy-2,3-dioxohexanoate + NADH + H+ (R02637, EC 1.1.1.130). Catalysed by 3-dehydro-L-gulonate 2-dehydrogenase: yiaK (PXT33_010115).
3-Dehydro-L-gulonate <=> (4R,5S)-4,5,6-Trihydroxy-2,3-dioxohexanoate. 3-Dehydro-L-gulonate + NADP+ <=> (4R,5S)-4,5,6-Trihydroxy-2,3-dioxohexanoate + NADPH + H+ (R02639, EC 1.1.1.130). Catalysed by 3-dehydro-L-gulonate 2-dehydrogenase: yiaK.
